One subsystem of AGORA2 Morganella morganii FDAARGOS 172, a genome-scale metabolic model of Morganella morganii FDAARGOS 172, version 2.01: 4 reactions and 3 genes.
Reactions are grouped by the subsystem they have in other AGORA2 strains.

- Dimethylallyl diphosphate + Isopentenyl diphosphate → Geranyl diphosphate + Diphosphate in the cytoplasm. Dimethylallyltranstransferase (EC 2.5.1.1), encoded by unknown gene and Morganella_morganii_FDAARGOS_172__.RAST.CDS.3010 and unknown gene and Morganella_morganii_FDAARGOS_172__.RAST.CDS.2510.
- Geranyl diphosphate + Isopentenyl diphosphate → Farnesyl diphosphate + Diphosphate in the cytoplasm. Geranyltranstransferase (EC 2.5.1.10), encoded by unknown gene and Morganella_morganii_FDAARGOS_172__.RAST.CDS.3010 and unknown gene and Morganella_morganii_FDAARGOS_172__.RAST.CDS.2510.
- Farnesyl diphosphate + Isopentenyl diphosphate → 2-trans,6-trans,10-trans-geranylgeranyl diphosphate(3-) + Diphosphate in the cytoplasm. Farnesyltranstransferase (EC 2.5.1.29), encoded by Morganella_morganii_FDAARGOS_172__.RAST.CDS.3010.
- Farnesyl diphosphate + Isopentenyl diphosphate → Diphosphate + trans,trans,cis-Geranylgeranyl diphosphate in the cytoplasm. Farnesyltranstransferase (Trans, Trans, Cis-Geranylgeranyl Diphosphate-Generating) (EC 2.5.1.-), encoded by Morganella_morganii_FDAARGOS_172__.RAST.CDS.3857.

Subsystem: Cholesterol metabolism